Trehalose biosynthesis in Amycolatopsis bartoniae

Class: Glycan biosynthesis. Proteins placed by automatic annotation (unreviewed entries).

Other members. Genes: GCM10017566_63150 (A0A8H9J3I7)
